FoF1-type ATP synthase in Desulforamulus ruminis DSM 2154

Genome GCF_000215085.1 (Clostridia); 8 of 12 orthologous groups present.

- AtpA, FoF1-type ATP synthase, alpha subunit (COG0056; EC 7.1.2.2): DESRU_RS18585 (WP_013843636.1, 501 aa)
  ATP + H2O + 4 H(+)(in) = ADP + phosphate + 5 H(+)(out)
- AtpD, FoF1-type ATP synthase, beta subunit (COG0055; EC 7.1.2.2): DESRU_RS18575 (WP_013843634.1, 472 aa)
  ATP + H2O + 4 H(+)(in) = ADP + phosphate + 5 H(+)(out)
- AtpG, FoF1-type ATP synthase, gamma subunit (COG0224; EC 7.1.2.2): DESRU_RS18580 (WP_013843635.1, 283 aa)
  ATP + H2O + 4 H(+)(in) = ADP + phosphate + 5 H(+)(out)
- AtpH, FoF1-type ATP synthase, delta subunit (COG0712; EC 7.1.2.2): DESRU_RS18590 (WP_013843637.1, 181 aa)
  ATP + H2O + 4 H(+)(in) = ADP + phosphate + 5 H(+)(out)
- AtpC, FoF1-type ATP synthase, epsilon subunit (COG0355; EC 7.1.2.2): DESRU_RS18570 (WP_013843633.1, 132 aa)
  ATP + H2O + 4 H(+)(in) = ADP + phosphate + 5 H(+)(out)
- AtpB, FoF1-type ATP synthase, membrane subunit a (COG0356; EC 7.1.2.2): DESRU_RS18605 (WP_013843639.1, 263 aa)
  ATP + H2O + 4 H(+)(in) = ADP + phosphate + 5 H(+)(out)
- AtpF, FoF1-type ATP synthase, membrane subunit b or b' (COG0711; EC 7.1.2.2): DESRU_RS18595 (WP_013843638.1, 164 aa)
  ATP + H2O + 4 H(+)(in) = ADP + phosphate + 5 H(+)(out)
- AtpE, FoF1-type ATP synthase, membrane subunit c/Archaeal/vacuolar-type H+-ATPase, subunit K (COG0636; EC 7.1.2.2): DESRU_RS18600 (WP_011879445.1, 77 aa)
  ATP + H2O + 4 H(+)(in) = ADP + phosphate + 5 H(+)(out)
Not found in this genome: AtpI (COG3312), AtpZ (COG5336), Atp1 (COG5756), AtpR (COG5757)
